A KEGG organism pathway
Organism: Apaloderma vittatum (bar-tailed trogon) (Eukaryotes > Animals > Birds > other Telluraves)
Projected from a reference pathway through KEGG orthologs, so not all of it need apply to this organism.

[Interactions and regulation (reference wiring, genes placed by orthology)]
- CYBB activates CAMK2D/104270707 [CAMK2]/104272461 [CAMK2].
- CAMK2D/104270707 [CAMK2]/104272461 [CAMK2] indirectly activates the complex of SLC25A4/104269383 [SLC25A4S]/104277857 [SLC25A4S] + VDAC1/VDAC2/VDAC3 + PPID.
- 104267410 [TNFRSF1A] activates TRADD.
- TRADD binds TRAF2/TRAF5 and RIPK1.
- TRAF2/TRAF5 binds XIAP/104278891 [BIRC2_3].
- XIAP/104278891 [BIRC2_3] inhibits RIPK1 by ubiquitination.
- SPATA2/104274893 [SPATA2] activates 104279284 [CYLD].
- 104279284 [CYLD] activates RIPK1.
- FADD binds CASP8.
- CASP8 inhibits 104279284 [CYLD] and RIPK1.
- CFLAR inhibits CASP8.
- The complex of VDAC1/VDAC2/VDAC3 + PPID binds SLC25A4/104269383 [SLC25A4S]/104277857 [SLC25A4S].
- FASLG activates 104270294 [TNFRSF6].
- 104269528 [IFNA]/104277230 [IFNG] activates IFNAR1/IFNAR2/104271752 [IFNGR2].
- IFNAR1/IFNAR2/104271752 [IFNGR2] activates JAK1/JAK2.
- JAK1/JAK2 activates STAT4.
- STAT4 induces expression of EIF2AK2 and RIPK1.
- RIPK1 indirectly inhibits SLC25A4/104269383 [SLC25A4S]/104277857 [SLC25A4S].
- EIF2AK2 activates RIPK1.
- SQSTM1 activates RIPK1.
- HSP90AB1/HSP90AA1 activates RIPK1.
- Calcium cation activates PLA2G4A group (PLA2G4A, PLA2G4B, PLA2G4F, 104270504 [PLA2G4], 104270513 [PLA2G4], 104271203 [PLA2G4], 104273500 [PLA2G4], 104277600 [PLA2G4], 104277602 [PLA2G4], 104269667 [PLA2G4]) and CAPN1/104268653 [CAPN2].
- MAPK8/MAPK9/MAPK10 indirectly inhibits 104276892 [FTH1].
- PARP1 activates Calcium cation.
- CAPN1/104268653 [CAPN2] activates 104275309 [BID].
- TLR3 activates TICAM1.
- HSP90AB1/HSP90AA1 activates MLKL.
- MLKL activates PGAM5.
- PGAM5 activates DNM1L by dephosphorylation.
- 104278806 [H2A] group (104278806 [H2A], 104276262 [H2A], 104280070 [H2A], 104273140 [H2A], 104269463 [H2A], 104278285 [H2A]) binds AIFM1.
- CHMP2B group (CHMP2B, CHMP3, CHMP4B, CHMP4C, CHMP6, CHMP1A, CHMP1B, CHMP5, CHMP7, 104275191 [CHMP2B], 104274663 [VPS4]) binds MLKL.
- MLKL activates TRPM7.

[Genes]
- 104267410: tumor necrosis factor receptor superfamily member 1A-like [K03158]
- TRADD (104276141): tumor necrosis factor receptor type 1-associated DEATH domain protein [K03171]
- TRAF2 (104271225): TNF receptor-associated factor 2 [K03173; EC 2.3.2.27]
- TRAF5 (104277670): TNF receptor-associated factor 5 [K09849]
- RIPK1 (104268073): receptor-interacting serine/threonine-protein kinase 1 [K02861; EC 2.7.11.1]
- 104278891: inhibitor of apoptosis protein-like [K16060]
- XIAP (104267071): E3 ubiquitin-protein ligase XIAP [K04725; EC 2.3.2.27]
- 104274893: uncharacterized protein LOC104274893 [K17595]
- SPATA2 (104269581): spermatogenesis-associated protein 2 [K17595]
- 104279284: LOW QUALITY PROTEIN: ubiquitin carboxyl-terminal hydrolase CYLD-like [K08601; EC 3.4.19.12]
- FADD (104277263): FAS-associated death domain protein [K02373]
- CASP8 (104280785): caspase-8 [K04398; EC 3.4.22.61]
- CFLAR (104269999): CASP8 and FADD-like apoptosis regulator [K04724]
- CYBB (104272817): cytochrome b-245 heavy chain [K21421; EC 1.-.-.-]
- 104270707: calcium/calmodulin-dependent protein kinase type II subunit alpha [K04515; EC 2.7.11.17]
- CAMK2D (104272066): calcium/calmodulin-dependent protein kinase type II subunit delta [K04515; EC 2.7.11.17]
- 104272461: calcium/calmodulin-dependent protein kinase type II subunit gamma-like [K04515; EC 2.7.11.17]
- 104269383: ADP/ATP translocase 3 [K05863]
- SLC25A4 (104277163): LOW QUALITY PROTEIN: ADP/ATP translocase 1 [K05863]
- 104277857: LOW QUALITY PROTEIN: ADP/ATP translocase 4-like [K05863]
- PPID (104274874): peptidyl-prolyl cis-trans isomerase D [K05864; EC 5.2.1.8]
- VDAC1 (104268391): voltage-dependent anion-selective channel protein 1 [K05862]
- VDAC2 (104273602): voltage-dependent anion-selective channel protein 2 isoform X1 [K15040]
- VDAC3 (104274891): voltage-dependent anion-selective channel protein 3 isoform X1 [K15041]
- 104268108: glutamate dehydrogenase 1, mitochondrial [K00261; EC 1.4.1.3]
- 104273254: glutamate dehydrogenase 1, mitochondrial-like [K00261; EC 1.4.1.3]
- 104276664: LOW QUALITY PROTEIN: glutamine synthetase-like [K01915; EC 6.3.1.2]
- 104277046: glutamine synthetase [K01915; EC 6.3.1.2]
- PYGB (104278310): glycogen phosphorylase, brain form [K00688; EC 2.4.1.1]
- MAPK8 (104270528): mitogen-activated protein kinase 8 [K04440; EC 2.7.11.24]
- MAPK9 (104273048): mitogen-activated protein kinase 9 isoform X1 [K04440; EC 2.7.11.24]
- MAPK10 (104276958): mitogen-activated protein kinase 10 isoform X1 [K04440; EC 2.7.11.24]
- 104276892: ferritin heavy chain [K00522; EC 1.16.3.1]
- 104270504: LOW QUALITY PROTEIN: cytosolic phospholipase A2 epsilon-like [K16342; EC 3.1.1.4]
- 104270513: cytosolic phospholipase A2 epsilon-like [K16342; EC 3.1.1.4]
- PLA2G4A (104270595): cytosolic phospholipase A2 [K16342; EC 3.1.1.4]
- 104271203: cytosolic phospholipase A2 epsilon-like [K16342; EC 3.1.1.4]
- PLA2G4B (104275261): cytosolic phospholipase A2 beta [K16342; EC 3.1.1.4]
- 104273500: cytosolic phospholipase A2 epsilon-like [K16342; EC 3.1.1.4]
- 104277600: cytosolic phospholipase A2 epsilon-like [K16342; EC 3.1.1.4]
- PLA2G4F (104277601): cytosolic phospholipase A2 zeta [K16342; EC 3.1.1.4]
- 104277602: cytosolic phospholipase A2 epsilon-like [K16342; EC 3.1.1.4]
- 104269667: cytosolic phospholipase A2 epsilon-like [K16342; EC 3.1.1.4]
- CAPN1 (104272733): calpain-1 catalytic subunit [K01367; EC 3.4.22.52]
- 104268653: calpain-2 catalytic subunit [K03853; EC 3.4.22.53]
- MLKL (104275553): mixed lineage kinase domain-like protein [K08849; EC 2.7.11.1]
- PGAM5 (104274894): serine/threonine-protein phosphatase PGAM5, mitochondrial [K15637; EC 3.1.3.16]
- DNM1L (104268465): dynamin-1-like protein [K17065; EC 3.6.5.5]
- IL1B (104272583): LOW QUALITY PROTEIN: interleukin-1 beta [K04519]
- 104275191: charged multivesicular body protein 2b-like [K12192]
- CHMP2B (104267262): charged multivesicular body protein 2b [K12192]
- CHMP3 (104268821): charged multivesicular body protein 3 [K12193]
- CHMP4B (104274625): charged multivesicular body protein 4b [K12194]
- CHMP4C (104275398): charged multivesicular body protein 4c [K24782]
- CHMP6 (104274537): charged multivesicular body protein 6 [K12195]
- 104274663: vacuolar protein sorting-associated protein 4B [K12196]
- CHMP1A (104272929): charged multivesicular body protein 1a [K12197]
- CHMP1B (104280754): charged multivesicular body protein 1b [K12197]
- CHMP5 (104274562): charged multivesicular body protein 5 [K12198]
- CHMP7 (104273869): charged multivesicular body protein 7 [K15053]
- TRPM7 (104280110): transient receptor potential cation channel subfamily M member 7 [K04982; EC 2.7.11.1]
- HMGB1 (104271573): high mobility group protein B1 [K10802]
- TNFSF10 (104267576): tumor necrosis factor ligand superfamily member 10 [K04721]
- FASLG (104268369): tumor necrosis factor ligand superfamily member 6 [K04389]
- 104270294: tumor necrosis factor receptor superfamily member 6-like [K04390]
- 104269528: interferon alpha-7-like [K05414]
- 104277230: interferon gamma-like [K04687]
- IFNAR1 (104274369): interferon alpha/beta receptor 1 [K05130]
- IFNAR2 (104269622): interferon alpha/beta receptor 2 [K05131]
- 104271752: interferon gamma receptor 2-like [K05133]
- JAK1 (104275089): tyrosine-protein kinase JAK1 [K11217; EC 2.7.10.2]
- JAK2 (104271630): tyrosine-protein kinase JAK2 [K04447; EC 2.7.10.2]
- STAT4 (104279797): signal transducer and activator of transcription 4 [K11222]
- EIF2AK2 (104277283): interferon-induced, double-stranded RNA-activated protein kinase [K16195; EC 2.7.11.1]
- TLR4 (104272743): toll-like receptor 4 [K10160]
- TICAM1 (104276720): TIR domain-containing adapter molecule 1 [K05842]
- TLR3 (104275181): toll-like receptor 3 [K05401]
- SQSTM1 (104274219): sequestosome-1 [K14381]
- HSP90AB1 (104272003): heat shock protein HSP 90-beta isoform X1 [K04079]
- HSP90AA1 (104273780): heat shock protein HSP 90-alpha [K04079]
- TNFAIP3 (104272149): tumor necrosis factor alpha-induced protein 3 [K11859; EC 3.4.19.12]
- PARP1 (104277258): poly [ADP-ribose] polymerase 1 [K24070; EC 2.4.2.30]
- 104275309: BH3-interacting domain death agonist-like [K04726]
- AIFM1 (104281104): apoptosis-inducing factor 1, mitochondrial [K04727; EC 1.-.-.-]
- 104278806: core histone macro-H2A.2 [K11251]
- 104276262: core histone macro-H2A.1 isoform X1 [K11251]
- 104280070: LOW QUALITY PROTEIN: histone H2A-like [K11251]
- 104273140: histone H2A, sperm-like [K11251]
- 104269463: histone H2A.Z [K11251]
- 104278285: histone H2A.J [K11251]

[Compounds on the reference map, across all species]
ATP; Hydrogen peroxide; Calcium cation; N-Acylsphingosine; Arachidonate; Magnesium cation; Sphingosine; Sphingomyelin; N-Methyl-N'-nitro-N-nitrosoguanidine; Hydroxyl radical

This pathway is Necroptosis - Apaloderma vittatum (bar-tailed trogon).
KEGG pathway avit04217
Class: Cellular Processes > Cell growth and death

Necroptosis is a programmed form of necrosis. It can be initiated by different stimuli, such as tumor necrosis factor (TNF), TNF-related apoptosis-inducing ligand (TRAIL), Fas ligand (FasL), interferon (IFN), LPS, viral DNA or RNA, DNA-damage agent and requires the kinase activity of receptor-interacting protein 1 (RIPK1) and RIPK3. Its execution involves ROS generation, calcium overload, the opening of the mitochondrial permeability transition pore, mitochondrial fission, inflammatory response and chromatinolysis. Necroptosis participates in many pathogenesis of diseases, including neurological diseases, retinal disorders, acute kidney injury, inflammatory diseases and microbial infections.

[Related pathways]
- Alanine, aspartate and glutamate metabolism; Apoptosis
